Organism: Photobacterium ganghwense. Proteins placed by automatic annotation (unreviewed entries).

Sub-pathway: KDO(2)-lipid A from CMP-3-deoxy-D-manno-octulosonate and lipid IV(A)
Step 3 of 4: Kdo2-lipid IVA acyltransferase (EC 2.3.1.241). Genes: lpxL (ABT57_12190, A0A0J1HA98)
  an alpha-Kdo-(2->4)-alpha-Kdo-(2->6)-lipid IVA + a fatty acyl-[ACP] = an alpha-Kdo-(2->4)-alpha-Kdo-(2->6)-(acyl)-lipid IVA + holo-[ACP] [RHEA:69396]
Step 4 of 4: acyl-Kdo2-lipid IVA acyltransferase (EC 2.3.1.243). Genes: lpxM (ABT57_20940, A0A0J1JTU7)
  an alpha-Kdo-(2->4)-alpha-Kdo-(2->6)-(acyl)-lipid IVA + a fatty acyl-[ACP] = an alpha-Kdo-(2->4)-alpha-Kdo-(2->6)-lipid A + holo-[ACP] [RHEA:69400]

Not placed at a step:
Other members. Genes: acpP (ABT57_01435, A0A0J1KAU5)

Pathway: KDO(2)-lipid A biosynthesis (glycolipid biosynthesis) in Photobacterium ganghwense.
